# Protein translocation > endoplasmic reticulum

Organism: Saccharum spontaneum
Source: MapMan bin assignment (PLAZA 5.0)

Protein translocation > endoplasmic reticulum > co-translational insertion system (70):
Sspon.01G0000270-1A Sspon.01G0000270-1T Sspon.01G0000270-2B Sspon.01G0000270-3C Sspon.01G0000270-4D Sspon.01G0006170-2B Sspon.01G0006180-1A Sspon.01G0006180-1P Sspon.01G0006180-2B Sspon.01G0006180-2P Sspon.01G0006180-3D Sspon.01G0032450-1A Sspon.01G0032450-2B Sspon.01G0032450-3D Sspon.01G0045660-1P Sspon.01G0045660-2D Sspon.01G0045710-1B Sspon.02G0042340-1B Sspon.02G0042340-1P Sspon.02G0042340-1T Sspon.02G0042340-2C Sspon.03G0001620-1A Sspon.03G0001620-2B Sspon.03G0001620-3C Sspon.03G0004620-2D
Sspon.03G0004630-1A Sspon.03G0004630-1P Sspon.03G0004630-2B Sspon.03G0004630-2P Sspon.03G0004630-3D Sspon.03G0012390-1A Sspon.03G0012390-2C Sspon.03G0013070-1A Sspon.04G0010380-3C Sspon.05G0002980-1A Sspon.05G0002980-2B Sspon.05G0002980-3D Sspon.05G0010320-1A Sspon.05G0010320-2B Sspon.05G0010320-3C Sspon.05G0010320-4D Sspon.06G0007100-1A Sspon.06G0007100-2D Sspon.06G0007370-1A Sspon.06G0007370-2D Sspon.06G0022040-1B Sspon.06G0022040-2C Sspon.07G0000860-1A Sspon.07G0000860-2C Sspon.07G0011160-1A
Sspon.07G0011160-2B Sspon.07G0011160-3C Sspon.07G0011170-1A Sspon.07G0013570-2D Sspon.07G0027060-1B Sspon.07G0027060-2D Sspon.07G0028040-1B Sspon.07G0028040-1P Sspon.07G0028040-2C Sspon.07G0028040-3D Sspon.07G0032070-2D Sspon.08G0004580-1P Sspon.08G0004580-2B Sspon.08G0004580-2P Sspon.08G0004580-3C Sspon.08G0004580-4D Sspon.08G0008720-1A Sspon.08G0010500-1A Sspon.08G0010500-2B Sspon.08G0010500-3D

Protein translocation > endoplasmic reticulum > GET post-translational insertion system (20):
- Sspon.02G0008450-1A
- Sspon.08G0022460-1B
- Sspon.03G0036100-1B
- Sspon.02G0009850-1P
- Sspon.02G0009850-1A
- Sspon.02G0009830-1A
- Sspon.05G0000170-2D
- Sspon.02G0009850-3D
- Sspon.05G0000170-1A
- Sspon.08G0022460-2C
- Sspon.03G0047080-1D
- Sspon.03G0021430-2B
- Sspon.02G0008450-3C
- Sspon.08G0022460-3D
- Sspon.03G0021430-4D
- Sspon.02G0008450-2B
- Sspon.02G0008450-4D
- Sspon.02G0009850-2B
- Sspon.03G0036100-2C
- Sspon.02G0009830-2C

Identifier: 23.3
Parent bin: Protein translocation
Child terms with annotated genes: Protein translocation > endoplasmic reticulum > co-translational insertion system (70); Protein translocation > endoplasmic reticulum > GET post-translational insertion system (20)
